Organism: Cystobacter fuscus DSM 2262. Proteins placed by automatic annotation (unreviewed entries).

Sub-pathway: heme O from protoheme
Step 1 of 1: heme o synthase (EC 2.5.1.141). Genes: ctaB (D187_008837, S9QN20)
  heme b + (2E,6E)-farnesyl diphosphate + H2O = Fe(II)-heme o + diphosphate [RHEA:28070]

Pathway: heme O biosynthesis (porphyrin-containing compound metabolism) in Cystobacter fuscus DSM 2262.
